CTP biosynthesis via de novo pathway in Hymenobacter aquaticus

Class: Pyrimidine metabolism. Proteins placed by automatic annotation (unreviewed entries).

Sub-pathway: CTP from UDP
Step 2 of 2: CTP synthase (glutamine hydrolyzing) (EC 6.3.4.2). Genes: pyrG (E5K00_19390, A0A4Z0PYT2)
  UTP + L-glutamine + ATP + H2O = CTP + L-glutamate + ADP + phosphate + 2 H(+) [RHEA:26426]
  L-glutamine + H2O = L-glutamate + NH4(+) [RHEA:15889]
  UTP + NH4(+) + ATP = CTP + ADP + phosphate + 2 H(+) [RHEA:16597]
